Pathway: ATP-dependent chromatin remodeling - Solenopsis invicta (red fire ant)
KEGG pathway soc03082
Organism: Solenopsis invicta (red fire ant) (Eukaryotes > Animals > Insects > Hymenoptera)
The steps and any description are KEGG's general ones. This genome's genes are matched to them by orthology.
Class: Genetic Information Processing > Chromosome

Genes:
Iswi (105200649): chromatin-remodeling complex ATPase chain Iswi [K11654; EC 5.6.2.-]
Acf (105205315): bromodomain adjacent to zinc finger domain protein 1A isoform X1 [K11655]
105199959: bromodomain adjacent to zinc finger domain protein 2B isoform X1 [K26167]
Chrac-16 (105200486): chromatin accessibility complex 16kD protein [K11656]
Chrac-14 (105203200): DNA polymerase epsilon subunit 3 [K02326; EC 2.7.7.7]
105194767: uncharacterized protein LOC105194767 isoform X2 [K11657]
E(bx) (105199240): nucleosome-remodeling factor subunit NURF301 isoform X1 [K11728]
Caf1-55 (105202581): chromatin assembly factor 1 p55 subunit isoform X1 [K10752]
105202445: chromatin complexes subunit BAP18 isoform X1 [K23406]
Nurf-38 (105194826): inorganic pyrophosphatase isoform X1 [K11726; EC 3.6.1.1]
105200237: PHD finger protein rhinoceros isoform X1 [K25830]
Mi-2 (105208242): chromodomain-helicase-DNA-binding protein Mi-2 homolog isoform X1 [K11643; EC 5.6.2.-]
HDAC1 (105194879): histone deacetylase HDAC1 [K06067; EC 3.5.1.98]
105200387: histone deacetylase HDAC1 isoform X1 [K06067; EC 3.5.1.98]
MBD-like (105194473): methyl-CpG-binding domain protein 3 isoform X3 [K11590]
MTA1-like (105200344): metastasis-associated protein MTA3 isoform X2 [K11660]
simj (105200099): transcriptional repressor p66-alpha isoform X1 [K23194]
brm (105202033): ATP-dependent helicase brm [K11647; EC 5.6.2.-]
Snr1 (105203597): SWI/SNF-related matrix-associated actin-dependent regulator of chromatin subfamily [K11648]
mor (105193871): SWI/SNF complex subunit SMARCC2 [K11649]
Bap60 (105193762): brahma-associated protein of 60 kDa isoform X1 [K11650]
Bap111 (105204622): transcription factor SPT20 homolog [K11651]
105201514: actin, clone 403 [K05692]
Arp1 (105205810): actin-5C [K05692]
105205812: actin-5, muscle-specific [K05692]
105205816: actin, muscle [K05692]
105205817: actin-5, muscle-specific [K05692]
105195306: actin-like protein 6B [K11652]
Bap55 (105205204): actin-like protein 6B [K11652]
BCL7-like (105201944): B-cell CLL/lymphoma 7 protein family member [K25605]
osa (105193538): trithorax group protein osa isoform X1 [K11653]
d4 (105195058): zinc finger protein ubi-d4 isoform X1 [K13196]
Bap170 (105207730): AT-rich interactive domain-containing protein 2 isoform X1 [K11765]
polybromo (105199080): protein polybromo-1 [K11757]
Brd7-9 (105200145): bromodomain-containing protein 7 isoform X1 [K11723]
Ino80 (105197572): chromatin-remodeling ATPase INO80 [K11665; EC 5.6.2.-]
105207648: INO80 complex subunit [K11666]
105192816: INO80 complex subunit [K11667]
